Pathway: Biosynthesis of unsaturated fatty acids - Streptomyces chromofuscus
KEGG pathway schf01040
Organism: Streptomyces chromofuscus (Prokaryotes > Bacteria > Actinomycetota > Streptomyces)
Derived from the reference map by orthology, which does not show that the pathway is active here.
Only part of this genome's gene assignments is listed here.
Class: Metabolism > Lipid metabolism

## Reactions
- Octadecanoyl-[acyl-carrier protein] => Oleoyl-[acyl-carrier protein]. Octadecanoyl-[acyl-carrier protein] + 2 Reduced ferredoxin + Oxygen + 2 H+ <=> Oleoyl-[acyl-carrier protein] + 2 Oxidized ferredoxin + 2 H2O (R03370, EC 1.14.19.2). Catalysed by acyl-[acyl-carrier protein] desaturase: IPT68_31505.
- Stearoyl-CoA => Oleoyl-CoA. Stearoyl-CoA + 2 Ferrocytochrome b5 + Oxygen + 2 H+ <=> Oleoyl-CoA + 2 Ferricytochrome b5 + 2 H2O (R02222, EC 1.14.19.1). Catalysed by stearoyl-CoA desaturase (Delta-9 desaturase): IPT68_15210.
- Palmitoyl-CoA => Palmitoleoyl-CoA. Palmitoyl-CoA + 2 Ferrocytochrome b5 + Oxygen + 2 H+ <=> Palmitoleoyl-CoA + 2 Ferricytochrome b5 + 2 H2O (R12173, EC 1.14.19.1). Catalysed by stearoyl-CoA desaturase (Delta-9 desaturase): IPT68_15210.
